Organism: Trochodendron aralioides
Source: MapMan bin assignment (PLAZA 5.0)

Genes assigned to this bin (2):
- TAR636G0565
- TAR365G0165

MapMan bin: Vesicle trafficking > post-Golgi trafficking > target membrane fusion > membrane fusion complexes > Qa-type SNARE components > SYP4-group component
Identifier: 22.3.5.1.1.4
Parent bin: Vesicle trafficking > post-Golgi trafficking > target membrane fusion > membrane fusion complexes > Qa-type SNARE components
